# Lipoic acid metabolism - Nocardioides piscis
KEGG pathway npi00785
Organism: Nocardioides piscis (Prokaryotes > Bacteria > Actinomycetota > Nocardioides)
Projected from a reference pathway through KEGG orthologs, so not all of it need apply to this organism.
Class: Metabolism > Metabolism of cofactors and vitamins

Lipoic acid biosynthesis, plants and bacteria, octanoyl-ACP => dihydrolipoyl-E2/H (module M00881, complete in this genome):
Step 1: Octanoyl-[acp] => [Lipoyl-carrier protein E2]-N6-octanoyl-L-lysine. Octanoyl-[acp] + Lipoyl-carrier protein E2 <=> [Lipoyl-carrier protein E2]-N6-octanoyl-L-lysine + Acyl-carrier protein (R12427, EC 2.3.1.181). Catalysed by lipoyl(octanoyl) transferase: lipB (G7071_13065).
Step 2: [Lipoyl-carrier protein E2]-N6-octanoyl-L-lysine => Enzyme N6-(dihydrolipoyl)lysine. [Lipoyl-carrier protein E2]-N6-octanoyl-L-lysine + [Fe-S] cluster scaffold protein carrying a [4Fe-4S]2+ cluster + 2 S-Adenosyl-L-methionine + 2 Reduced [2Fe-2S] ferredoxin + 8 H+ <=> Enzyme N6-(dihydrolipoyl)lysine + [Fe-S] cluster scaffold protein + 2 Hydrogen sulfide + 4 Fe2+ + 2 L-Methionine + 2 5'-Deoxyadenosine + 2 Oxidized [2Fe-2S] ferredoxin (R12423, EC 2.8.1.8). Catalysed by lipoyl synthase: lipA (G7071_13050).
Step 3: From the substrate of step 1: Octanoyl-[acp] => [Glycine cleavage system H]-N6-octanoyl-L-lysine. Octanoyl-[acp] + Glycine cleavage system H <=> [Glycine cleavage system H]-N6-octanoyl-L-lysine + Acyl-carrier protein (R12428, EC 2.3.1.181). Catalysed by lipoyl(octanoyl) transferase: lipB.
Step 4: [Glycine cleavage system H]-N6-octanoyl-L-lysine => Dihydrolipoylprotein. [Glycine cleavage system H]-N6-octanoyl-L-lysine + [Fe-S] cluster scaffold protein carrying a [4Fe-4S]2+ cluster + 2 S-Adenosyl-L-methionine + 2 Reduced [2Fe-2S] ferredoxin + 8 H+ <=> Dihydrolipoylprotein + [Fe-S] cluster scaffold protein + 2 Hydrogen sulfide + 4 Fe2+ + 2 L-Methionine + 2 5'-Deoxyadenosine + 2 Oxidized [2Fe-2S] ferredoxin (R12424, EC 2.8.1.8). Catalysed by lipoyl synthase: lipA.

Further reactions:
- Enzyme N6-(dihydrolipoyl)lysine <=> Enzyme N6-(lipoyl)lysine. Enzyme N6-(dihydrolipoyl)lysine + NAD+ <=> Enzyme N6-(lipoyl)lysine + NADH + H+ (R07618, EC 1.8.1.4). Catalysed by dihydrolipoyl dehydrogenase: lpdA (G7071_08975), lpdA (G7071_13085).
- Dihydrolipoylprotein <=> Lipoylprotein. Dihydrolipoylprotein + NAD+ <=> Lipoylprotein + NADH + H+ (R03815, EC 1.8.1.4). Catalysed by dihydrolipoyl dehydrogenase: lpdA.
- Links Enzyme N6-(dihydrolipoyl)lysine + 2-Methylpropanoyl-CoA and [Dihydrolipoyllysine-residue (2-methylpropanoyl)transferase] S-(2-methylpropanoyl)dihydrolipoyllysine. 2-Methylpropanoyl-CoA + Enzyme N6-(dihydrolipoyl)lysine <=> CoA + [Dihydrolipoyllysine-residue (2-methylpropanoyl)transferase] S-(2-methylpropanoyl)dihydrolipoyllysine (R02662, EC 2.3.1.168). Catalysed by 2-oxoisovalerate dehydrogenase E2 component (dihydrolipoyl transacylase): G7071_06095.
- Links Enzyme N6-(dihydrolipoyl)lysine + (S)-2-Methylbutanoyl-CoA and [Dihydrolipoyllysine-residue (2-methylpropanoyl)transferase] S-(2-methylbutanoyl)dihydrolipoyllysine. (S)-2-Methylbutanoyl-CoA + Enzyme N6-(dihydrolipoyl)lysine <=> CoA + [Dihydrolipoyllysine-residue (2-methylpropanoyl)transferase] S-(2-methylbutanoyl)dihydrolipoyllysine (R03174, EC 2.3.1.168). Catalysed by 2-oxoisovalerate dehydrogenase E2 component (dihydrolipoyl transacylase): G7071_06095.
- Links Enzyme N6-(dihydrolipoyl)lysine + 3-Methylbutanoyl-CoA and [Dihydrolipoyllysine-residue (2-methylpropanoyl)transferase] S-(3-methylbutanoyl)dihydrolipoyllysine. 3-Methylbutanoyl-CoA + Enzyme N6-(dihydrolipoyl)lysine <=> CoA + [Dihydrolipoyllysine-residue (2-methylpropanoyl)transferase] S-(3-methylbutanoyl)dihydrolipoyllysine (R04097, EC 2.3.1.168). Catalysed by 2-oxoisovalerate dehydrogenase E2 component (dihydrolipoyl transacylase): G7071_06095.
- 2-Oxoglutarate + Thiamin diphosphate => 3-Carboxy-1-hydroxypropyl-ThPP. 2-Oxoglutarate + Thiamin diphosphate <=> 3-Carboxy-1-hydroxypropyl-ThPP + CO2 (R00621, EC 1.2.4.2). Catalysed by multifunctional 2-oxoglutarate metabolism enzyme: G7071_11035.
- 3-Carboxy-1-hydroxypropyl-ThPP + Enzyme N6-(lipoyl)lysine <=> [Dihydrolipoyllysine-residue succinyltransferase] S-succinyldihydrolipoyllysine + Thiamin diphosphate (R03316, EC 1.2.4.2). Catalysed by multifunctional 2-oxoglutarate metabolism enzyme: G7071_11035.
- Links Thiamin diphosphate + 3-Methyl-2-oxobutanoic acid and 2-Methyl-1-hydroxypropyl-ThPP. 3-Methyl-2-oxobutanoic acid + Thiamin diphosphate <=> 2-Methyl-1-hydroxypropyl-ThPP + CO2 (R07599, EC 1.2.4.4). Catalysed by 2-oxoisovalerate dehydrogenase E1 component subunit alpha: pdhA (G7071_06085); 2-oxoisovalerate dehydrogenase E1 component subunit beta: G7071_06090.
- Links 2-Methyl-1-hydroxypropyl-ThPP + Enzyme N6-(lipoyl)lysine and Thiamin diphosphate + [Dihydrolipoyllysine-residue (2-methylpropanoyl)transferase] S-(2-methylpropanoyl)dihydrolipoyllysine. 2-Methyl-1-hydroxypropyl-ThPP + Enzyme N6-(lipoyl)lysine <=> [Dihydrolipoyllysine-residue (2-methylpropanoyl)transferase] S-(2-methylpropanoyl)dihydrolipoyllysine + Thiamin diphosphate (R07600, EC 1.2.4.4). Catalysed by 2-oxoisovalerate dehydrogenase E1 component subunit alpha: pdhA; 2-oxoisovalerate dehydrogenase E1 component subunit beta: G7071_06090.
- Links Thiamin diphosphate + 4-Methyl-2-oxopentanoate and 3-Methyl-1-hydroxybutyl-ThPP. 4-Methyl-2-oxopentanoate + Thiamin diphosphate <=> 3-Methyl-1-hydroxybutyl-ThPP + CO2 (R07601, EC 1.2.4.4). Catalysed by 2-oxoisovalerate dehydrogenase E1 component subunit alpha: pdhA; 2-oxoisovalerate dehydrogenase E1 component subunit beta: G7071_06090.
- Links 3-Methyl-1-hydroxybutyl-ThPP + Enzyme N6-(lipoyl)lysine and Thiamin diphosphate + [Dihydrolipoyllysine-residue (2-methylpropanoyl)transferase] S-(3-methylbutanoyl)dihydrolipoyllysine. 3-Methyl-1-hydroxybutyl-ThPP + Enzyme N6-(lipoyl)lysine <=> [Dihydrolipoyllysine-residue (2-methylpropanoyl)transferase] S-(3-methylbutanoyl)dihydrolipoyllysine + Thiamin diphosphate (R07602, EC 1.2.4.4). Catalysed by 2-oxoisovalerate dehydrogenase E1 component subunit alpha: pdhA; 2-oxoisovalerate dehydrogenase E1 component subunit beta: G7071_06090.
- Links Thiamin diphosphate + (S)-3-Methyl-2-oxopentanoic acid and 2-Methyl-1-hydroxybutyl-ThPP. (S)-3-Methyl-2-oxopentanoic acid + Thiamin diphosphate <=> 2-Methyl-1-hydroxybutyl-ThPP + CO2 (R07603, EC 1.2.4.4). Catalysed by 2-oxoisovalerate dehydrogenase E1 component subunit alpha: pdhA; 2-oxoisovalerate dehydrogenase E1 component subunit beta: G7071_06090.
- Links 2-Methyl-1-hydroxybutyl-ThPP + Enzyme N6-(lipoyl)lysine and Thiamin diphosphate + [Dihydrolipoyllysine-residue (2-methylpropanoyl)transferase] S-(2-methylbutanoyl)dihydrolipoyllysine. 2-Methyl-1-hydroxybutyl-ThPP + Enzyme N6-(lipoyl)lysine <=> [Dihydrolipoyllysine-residue (2-methylpropanoyl)transferase] S-(2-methylbutanoyl)dihydrolipoyllysine + Thiamin diphosphate (R07604, EC 1.2.4.4). Catalysed by 2-oxoisovalerate dehydrogenase E1 component subunit alpha: pdhA; 2-oxoisovalerate dehydrogenase E1 component subunit beta: G7071_06090.
- [Dihydrolipoyllysine-residue succinyltransferase] S-succinyldihydrolipoyllysine => Succinyl-CoA + Enzyme N6-(dihydrolipoyl)lysine. Succinyl-CoA + Enzyme N6-(dihydrolipoyl)lysine <=> CoA + [Dihydrolipoyllysine-residue succinyltransferase] S-succinyldihydrolipoyllysine (R02570, EC 2.3.1.61). Catalysed by multifunctional 2-oxoglutarate metabolism enzyme: G7071_11035.

Other genes on the map:
- gcvH (G7071_14580): glycine cleavage system protein GcvH [K02437]

Modules complete in this genome:
- Lipoic acid biosynthesis, plants and bacteria, octanoyl-ACP => dihydrolipoyl-E2/H (M00881)
